Carbohydrate-active enzymes of one genome, by CAZy family (locus or protein name [GenBank protein]).
Glycoside Hydrolases (GH) in 36 proteins; GlycosylTransferases (GT) in 48 proteins; Carbohydrate Esterases (CE) in 14 proteins; Auxiliary Activitys (AA) in 2 proteins; Carbohydrate-Binding Modules (CBM) in 17 proteins

GH1 (1): BJG91_14785 [ARV93828.1]
GH4 (1): BJG91_22150 [ARV95210.1]
GH8 (1): BJG91_09225 [ARV92789.1]
GH13 (5): BJG91_25675 [ARV95828.1]; BJG91_26805 [ARV96029.1]; BJG91_16085 [ARV94077.1]; BJG91_29630 [ARV96541.1]; BJG91_13445 [ARV93569.1]
GH18 (1): BJG91_14610 [ARV93795.1]
GH18+CBM2 (1): BJG91_25745 [ARV95842.1]
GH18+CE4+GT2 (1): BJG91_13145 [ARV93517.1]
GH23 (4): BJG91_08275 [ARV92612.1]; BJG91_14465 [ARV96679.1]; BJG91_04560 [ARV91899.1]; BJG91_00820 [ARV91388.1]
GH25 (3): BJG91_14355 [ARV93746.1]; BJG91_07435 [ARV92450.1]; BJG91_09915 [ARV92920.1]
GH32 (1): BJG91_27540 [ARV96147.1]
GH73 (3): BJG91_08290 [ARV92615.1]; BJG91_28140 [ARV96265.1]; BJG91_01745 [ARV91073.1]
GH95+CBM51 (1): BJG91_11665 [ARV93251.1]
GH101 (1): BJG91_05965 [ARV92167.1]
GH112 (1): BJG91_05935 [ARV92161.1]
GH113 (1): BJG91_12155 [ARV93340.1]
GH126 (1): BJG91_22235 [ARV95227.1]
GH170 (3): BJG91_27875 [ARV96213.1]; BJG91_27700 [ARV96179.1]; BJG91_27730 [ARV96185.1]
GHnc (1): BJG91_05755 [ARV92129.1]
GT1 (3): BJG91_09075 [ARV92760.1]; BJG91_06340 [ARV92241.1]; BJG91_09800 [ARV92898.1]
GT2 (9): BJG91_02295 [ARV96601.1]; BJG91_13160 [ARV93520.1]; BJG91_23270 [ARV95427.1]; BJG91_23285 [ARV95430.1]; BJG91_22310 [ARV95242.1]; BJG91_02315 [ARV91468.1]; BJG91_23300 [ARV95433.1]; BJG91_07220 [ARV92408.1]; BJG91_04205 [ARV91830.1]
GT2+GT2 (6): BJG91_05625 [ARV92104.1]; BJG91_26085 [ARV95907.1]; BJG91_26100 [ARV96749.1]; BJG91_10840 [ARV96646.1]; BJG91_10825 [ARV93095.1]; BJG91_10850 [ARV93098.1]
GT4 (8): BJG91_23240 [ARV95421.1]; BJG91_22495 [ARV95278.1]; BJG91_03930 [ARV91778.1]; BJG91_04210 [ARV91831.1]; BJG91_22485 [ARV95276.1]; BJG91_22470 [ARV95273.1]; BJG91_22480 [ARV95275.1]; BJG91_19865 [ARV94800.1]
GT4+GT2 (1): BJG91_25180 [ARV95738.1]
GT5 (1): BJG91_20445 [ARV96709.1]
GT26 (2): BJG91_10155 [ARV92966.1]; BJG91_23235 [ARV95420.1]
GT28 (4): BJG91_15545 [ARV96682.1]; BJG91_17400 [ARV94325.1]; BJG91_14725 [ARV93817.1]; BJG91_26120 [ARV95913.1]
GT35 (1): BJG91_20440 [ARV94913.1]
GT51 (6): BJG91_23015 [ARV95376.1]; BJG91_29120 [ARV96450.1]; BJG91_07495 [ARV92462.1]; BJG91_26365 [ARV95944.1]; BJG91_03525 [ARV91701.1]; BJG91_04005 [ARV91793.1]
GT119 (4): BJG91_15550 [ARV93976.1]; BJG91_15745 [ARV94010.1]; BJG91_16825 [ARV94218.1]; BJG91_29920 [ARV96596.1]
GT121 (1): BJG91_04200 [ARV91829.1]
CE4 (10): BJG91_10475 [ARV93030.1]; BJG91_05140 [ARV92009.1]; BJG91_22125 [ARV95205.1]; BJG91_05715 [ARV92122.1]; BJG91_24380 [ARV95626.1]; BJG91_05780 [ARV92132.1]; BJG91_15010 [ARV93872.1]; BJG91_25990 [ARV95889.1]; BJG91_11625 [ARV93245.1]; BJG91_14065 [ARV93691.1]
CE9 (2): BJG91_05950 [ARV92164.1]; BJG91_16295 [ARV96690.1]
CE14 (1): BJG91_03925 [ARV91777.1]
AA10 (1): BJG91_09940 [ARV92925.1]
AA10+CBM5 (1): BJG91_09795 [ARV92897.1]
CBM5 (1): BJG91_12080 [ARV93327.1]
CBM32 (1): BJG91_05355 [ARV92051.1]
CBM34+GH13 (1): BJG91_16080 [ARV94076.1]
CBM41+CBM48+GH13 (1): BJG91_09490 [ARV92838.1]
CBM48+GH13 (1): BJG91_20460 [ARV94916.1]
CBM50 (4): BJG91_18420 [ARV94526.1]; BJG91_03645 [ARV91724.1]; BJG91_03680 [ARV91731.1]; BJG91_18260 [ARV94494.1]
CBM50+CBM50 (1): BJG91_14800 [ARV93831.1]
CBM50+CBM50+GH18 (1): BJG91_14015 [ARV93681.1]
CBM68+CBM48+GH13 (1): BJG91_19580 [ARV94747.1]

Name of this entry: Bacillus thuringiensis SCG04-02.